Pentose phosphate pathway in Pseudoalteromonas rubra

Class: Carbohydrate degradation. Proteins placed by automatic annotation (unreviewed entries).

Sub-pathway: D-ribose 5-phosphate from D-ribulose 5-phosphate (non-oxidative stage)
Step 1 of 1: ribose-5-phosphate isomerase (EC 5.3.1.6). Genes: rpiA (TW77_00430, A0A0F4R1D4)
  aldehydo-D-ribose 5-phosphate = D-ribulose 5-phosphate [RHEA:14657]

Sub-pathway: D-glyceraldehyde 3-phosphate and beta-D-fructose 6-phosphate from D-ribose 5-phosphate and D-xylulose 5-phosphate (non-oxidative stage)
Step 2 of 3: transaldolase (EC 2.2.1.2). Genes: tal (TW77_00225, A0A0F4R065)
  D-sedoheptulose 7-phosphate + D-glyceraldehyde 3-phosphate = D-erythrose 4-phosphate + beta-D-fructose 6-phosphate [RHEA:17053]

Sub-pathway: D-ribulose 5-phosphate from D-glucose 6-phosphate (oxidative stage)
Step 1 of 3: glucose-6-phosphate dehydrogenase (NADP(+)) (EC 1.1.1.49); glucose-6-phosphate dehydrogenase [NAD(P)(+)] (EC 1.1.1.363). Genes: zwf (TW77_06780, A0A0F4QVV0)
  D-glucose 6-phosphate + NADP(+) = 6-phospho-D-glucono-1,5-lactone + NADPH + H(+) [RHEA:15841]
Step 2 of 3: 6-phosphogluconolactonase (EC 3.1.1.31). Genes: pgl (TW77_06775, A0A0F4QSQ8)
  6-phospho-D-glucono-1,5-lactone + H2O = 6-phospho-D-gluconate + H(+) [RHEA:12556]
Step 3 of 3: phosphogluconate dehydrogenase (NADP(+)-dependent, decarboxylating) (EC 1.1.1.44). Genes: TW77_07515 (A0A0F4QQY4)
  6-phospho-D-gluconate + NADP(+) = D-ribulose 5-phosphate + CO2 + NADPH [RHEA:10116]
